Pyrimidine metabolism - Mycobacterium senriense
KEGG pathway mser00240
Organism: Mycobacterium senriense (Prokaryotes > Bacteria > Actinomycetota > Mycobacterium)
Projected from a reference pathway through KEGG orthologs, so not all of it need apply to this organism.
Only part of this genome's gene assignments is listed here.
Class: Metabolism > Nucleotide metabolism

## Pyrimidine deoxyribonucleotide biosynthesis, UDP => dTTP (module M00938, complete in this genome)
(1) UDP => dUDP. dUDP + Thioredoxin disulfide + H2O <=> Thioredoxin + UDP (R02018, EC 1.17.4.1). Catalysed by ribonucleoside-diphosphate reductase alpha chain: nrdE (MTY59_00680); ribonucleoside-diphosphate reductase beta chain: nrdF2 (MTY59_00610), MTY59_11790.
(2) dUDP <=> dUTP. ATP + dUDP <=> ADP + dUTP (R02331, EC 2.7.4.6). Catalysed by nucleoside-diphosphate kinase: ndkA (MTY59_34780).
(3) dUTP => dUMP. Reaction R02100.
(4) dUMP => dTMP. dUMP + 5,10-Methylenetetrahydrofolate <=> Dihydrofolate + dTMP (R02101, EC 2.1.1.45). Catalysed by thymidylate synthase: thyA (MTY59_52310). Alternatively: 5,10-Methylenetetrahydrofolate + dUMP + NADPH + H+ <=> Tetrahydrofolate + dTMP + NADP+ (R06613, EC 2.1.1.148). Catalysed by thymidylate synthase (FAD): thyX (MTY59_52250).
(5) dTMP => dTDP. ATP + dTMP <=> ADP + dTDP (R02094, EC 2.7.4.9). Catalysed by dTMP kinase: tmk (MTY59_04110).
(6) dTDP <=> dTTP. ATP + dTDP <=> ADP + dTTP (R02093, EC 2.7.4.6). Catalysed by nucleoside-diphosphate kinase: ndkA.

## Pyrimidine ribonucleotide biosynthesis, UMP => UDP/UTP,CDP/CTP (module M00052, complete in this genome)
(1) UMP <=> UDP. ATP + UMP <=> ADP + UDP (R00158, EC 2.7.4.22). Catalysed by uridylate kinase: pyrH (MTY59_53450).
(2) UDP <=> UTP. ATP + UDP <=> ADP + UTP (R00156, EC 2.7.4.6). Catalysed by nucleoside-diphosphate kinase: ndkA.
(3) UTP => CTP. ATP + UTP + Ammonia <=> ADP + Orthophosphate + CTP (R00571, EC 6.3.4.2). Catalysed by CTP synthase: pyrG (MTY59_46180). Alternatively: ATP + UTP + L-Glutamine + H2O <=> ADP + Orthophosphate + CTP + L-Glutamate (R00573, EC 6.3.4.2). Catalysed by CTP synthase: pyrG.
(4) CTP <=> CDP. ATP + CDP <=> ADP + CTP (R00570, EC 2.7.4.6). Catalysed by nucleoside-diphosphate kinase: ndkA.

## Deoxyribonucleotide biosynthesis, ADP/GDP/CDP/UDP => dATP/dGTP/dCTP/dUTP (module M00053, complete in this genome)
(1) ADP => dADP. dADP + Thioredoxin disulfide + H2O <=> Thioredoxin + ADP (R02017, EC 1.17.4.1). Catalysed by ribonucleoside-diphosphate reductase alpha chain: nrdE; ribonucleoside-diphosphate reductase beta chain: nrdF2, MTY59_11790.
(2) dADP => dATP. ATP + dADP <=> ADP + dATP (R01137, EC 2.7.4.6). Catalysed by nucleoside-diphosphate kinase: ndkA.
(3) New starting compound: GDP => dGDP. dGDP + Thioredoxin disulfide + H2O <=> GDP + Thioredoxin (R02019, EC 1.17.4.1). Catalysed by ribonucleoside-diphosphate reductase alpha chain: nrdE; ribonucleoside-diphosphate reductase beta chain: nrdF2, MTY59_11790.
(4) dGDP => dGTP. ATP + dGDP <=> ADP + dGTP (R01857, EC 2.7.4.6). Catalysed by nucleoside-diphosphate kinase: ndkA.
(5) New starting compound: CDP => dCDP. dCDP + Thioredoxin disulfide + H2O <=> Thioredoxin + CDP (R02024, EC 1.17.4.1). Catalysed by ribonucleoside-diphosphate reductase alpha chain: nrdE; ribonucleoside-diphosphate reductase beta chain: nrdF2, MTY59_11790.
(6) dCDP <=> dCTP. ATP + dCDP <=> ADP + dCTP (R02326, EC 2.7.4.6). Catalysed by nucleoside-diphosphate kinase: ndkA.
(7) New starting compound: UDP => dUDP. Reaction R02018 (nrdE, nrdF2, MTY59_11790), as in step 1 of module M00938.
(8) dUDP <=> dUTP. Reaction R02331 (ndkA), as in step 2 of module M00938.

## De novo pyrimidine biosynthesis, glutamine (+ PRPP) => UMP (module M00051, partly present)
(1) L-Glutamine => Carbamoyl phosphate. 2 ATP + L-Glutamine + HCO3- + H2O <=> 2 ADP + Orthophosphate + L-Glutamate + Carbamoyl phosphate (R00575, EC 6.3.5.5). Catalysed by carbamoyl-phosphate synthase large subunit: carB (MTY59_49580); carbamoyl-phosphate synthase small subunit: carA (MTY59_49590).
(2) Carbamoyl phosphate => N-Carbamoyl-L-aspartate. Carbamoyl phosphate + L-Aspartate <=> Orthophosphate + N-Carbamoyl-L-aspartate (R01397, EC 2.1.3.2). Catalysed by aspartate carbamoyltransferase catalytic subunit: pyrB (MTY59_49620).
(3) N-Carbamoyl-L-aspartate <=> (S)-Dihydroorotate. (S)-Dihydroorotate + H2O <=> N-Carbamoyl-L-aspartate (R01993, EC 3.5.2.3). Catalysed by dihydroorotase: pyrC (MTY59_49610).
(4) (S)-Dihydroorotate <=> Orotate. (S)-Dihydroorotate + Quinone <=> Orotate + Hydroquinone (R01868, EC 1.3.5.2). Catalysed by dihydroorotate dehydrogenase: pyrD (MTY59_39160).
(5) Orotate + 5-Phospho-alpha-D-ribose 1-diphosphate <=> Orotidine 5'-phosphate. Orotidine 5'-phosphate + Diphosphate <=> Orotate + 5-Phospho-alpha-D-ribose 1-diphosphate (R01870, EC 2.4.2.10). Catalysed by orotate phosphoribosyltransferase: pyrE (MTY59_10190).
(6) Orotidine 5'-phosphate => UMP. Orotidine 5'-phosphate <=> UMP + CO2 (R00965, EC 4.1.1.23). Catalysed by orotidine-5'-phosphate decarboxylase: pyrF (MTY59_49570).

## Further reactions
Uracil => UMP. UMP + Diphosphate <=> Uracil + 5-Phospho-alpha-D-ribose 1-diphosphate (R00966, EC 2.4.2.9). Catalysed by pyrimidine operon attenuation protein / uracil phosphoribosyltransferase: pyrR (MTY59_49630).
dUMP => dUDP. ATP + dUMP <=> ADP + dUDP (R02098, EC 2.7.4.9). Catalysed by dTMP kinase: tmk.
Deoxyuridine <=> Uracil. Deoxyuridine + Orthophosphate <=> Uracil + 2-Deoxy-D-ribose 1-phosphate (R02484, EC 2.4.2.4). Catalysed by thymidine phosphorylase: deoA (MTY59_05050).
Thymidine <=> Thymine + 2-Deoxy-D-ribose 1-phosphate. Thymidine + Orthophosphate <=> Thymine + 2-Deoxy-D-ribose 1-phosphate (R01570, EC 2.4.2.4). Catalysed by thymidine phosphorylase: deoA.
dTTP => dTMP. dTTP + H2O <=> dTMP + Diphosphate (R11323, EC 3.6.1.9). Catalysed by nucleoside triphosphate diphosphatase: MTY59_29790.
UTP => UMP. UTP + H2O <=> UMP + Diphosphate (R00662, EC 3.6.1.9). Catalysed by nucleoside triphosphate diphosphatase: MTY59_29790.
CTP => CMP. CTP + H2O <=> CMP + Diphosphate (R00515, EC 3.6.1.9). Catalysed by nucleoside triphosphate diphosphatase: MTY59_29790.
CMP <=> CDP. ATP + CMP <=> ADP + CDP (R00512, EC 2.7.4.25). Catalysed by CMP/dCMP kinase: cmk (MTY59_46100).
dCMP <=> dCDP. ATP + dCMP <=> ADP + dCDP (R01665, EC 2.7.4.25). Catalysed by CMP/dCMP kinase: cmk.
2'-Deoxy-5-hydroxymethylcytidine-5'-diphosphate => 2'-Deoxy-5-hydroxymethylcytidine-5'-triphosphate. 2'-Deoxy-5-hydroxymethylcytidine-5'-diphosphate + ATP <=> 2'-Deoxy-5-hydroxymethylcytidine-5'-triphosphate + ADP (R00139, EC 2.7.4.6). Catalysed by nucleoside-diphosphate kinase: ndkA.
Deoxycytidine => Deoxyuridine. Deoxycytidine + H2O <=> Deoxyuridine + Ammonia (R02485, EC 3.5.4.5). Catalysed by cytidine deaminase: cdd (MTY59_05060).
dCTP => dUTP. dCTP + H2O <=> dUTP + Ammonia (R02325, EC 3.5.4.13). Catalysed by dCTP deaminase: dcd (MTY59_10520).
Cytidine => Uridine. Cytidine + H2O <=> Uridine + Ammonia (R01878, EC 3.5.4.5). Catalysed by cytidine deaminase: cdd.

## Modules complete in this genome
Pyrimidine ribonucleotide biosynthesis, UMP => UDP/UTP,CDP/CTP (M00052)
Deoxyribonucleotide biosynthesis, ADP/GDP/CDP/UDP => dATP/dGTP/dCTP/dUTP (M00053)
Pyrimidine deoxyribonucleotide biosynthesis, UDP => dTTP (M00938)
